Organism: Mus musculus (translated from human by orthology)

Regulation collected from pathway and interaction resources:
Brca1 (Breast cancer type 1 susceptibility protein homolog) activates (majority of sources) or inhibits [this gene product] [BioGRID, Cui2007, HINT, HPRD, IntAct, LMPID, Lit-BM-17, REACH, SIGNOR, SPIKE, Wang; PMID 15485915, 25310973, 10196224, 10764811, 11739404, 16101277, 16818604, 17525340, 18285836, 19369211, 19452558, 34591612, 9738006, 9811458, 14578343, 10910365, 11689934, 16843262, 17525342, 20351172, 21908405, 23416467, 24085845, 25184681, 25252691, 25659039, 26387952, 22743550, 16713569, 17965729, 18369654, 19442256]
Atr activates [this gene product] [ACSN, PhosphoSite, REACH, SIGNOR, Sparser, iPTMnet; PMID 11877377, 15459660, 15485915, 15798197, 17102137, 17116885, 17296725, 17384638, 17582221, 18511906, 18677104, 18716619, 19282663, 19357644, 19490890, 19622404, 19793801, 20051983, 23273981, 24238855, 24842372, 25956864, 30135856, 31097467]
Atm (Serine-protein kinase ATM) inhibits (majority of sources) or activates [this gene product] [HINT, HPRD, HPRD-phos, InnateDB, NCI-PID, NetworKIN, PhosphoPoint, PhosphoSite, REACH, RLIMS-P, SIGNOR, SPIKE, Sparser, Wang, dbPTM, iPTMnet, phosphoELM; PMID 10910365, 22544744, 23468639, 11689934, 10608806, 17570479, 24837676, 16249056, 22743550, 23200932, 23675572, 31097467, 17525332]
Cdk2 (Cyclin-dependent kinase 2) activates [this gene product] [PhosphoSite, REACH, SIGNOR, Sparser, iPTMnet; PMID 19202191, 23623683, 33097710, 15485915, 17570479, 18832049, 22743550, 24236237, 24982848, 25956864, 27308383, 28512351]
Siah1a (E3 ubiquitin-protein ligase SIAH1A) acts on [this gene product] [ACSN, HPRD, Lit-BM-17; PMID 14654780, 19607803, 19788416, 20682032, 21466614, 9403064, 26387952]
Siah2 (E3 ubiquitin-protein ligase SIAH2) acts on [this gene product] [ACSN, HINT, HPRD; PMID 14654780, 19607803, 19788416, 20682032, 21466614, 9403064, 36155803]
Cdk1 (Cyclin-dependent kinase 1) acts on [this gene product] [NetworKIN, PhosphoSite, REACH, Sparser, dbPTM; PMID 17570479, 15485915, 16101277, 30657944, 19202191]
Klhl15 (Kelch-like protein 15) inhibits [this gene product] [HINT, SIGNOR; PMID 27561354, 33961781, 35219381]
E2f1 (Transcription factor E2F1) activates [this gene product] [ACSN, SPIKE; PMID 12909625, 18319725]
E2f4 (Transcription factor E2F4) activates [this gene product] [ACSN, SPIKE; PMID 12909625, 18319725]
E2f6 (Transcription factor E2F6) inhibits [this gene product] [ACSN, SPIKE, Wang; PMID 12909625, 18319725]
Plk1 (Serine/threonine-protein kinase PLK1) activates [this gene product] [PhosphoSite, REACH, SIGNOR; PMID 30202980, 34343212]
Pan2 (PAN2-PAN3 deadenylation complex catalytic subunit Pan2) activates [this gene product] [SIGNOR; PMID 33097710]
Pkm (Pyruvate kinase PKM) activates [this gene product] [PhosphoSite, SIGNOR, Sparser; PMID 30297868]
Sirt6 (NAD-dependent protein deacylase sirtuin-6) activates [this gene product] [SPIKE; PMID 20829486]
Signalling regulators without a cited paper, each acts on [this gene product]: Aurka [PhosphoSite]
Signalling regulators without a cited paper, each activates [this gene product]: Ddah2 [Wang]
Signalling regulators without a cited paper, each inhibits [this gene product]: Tfdp1, Tfdp2 [Wang]
Ar (Androgen receptor) regulates transcription of [this gene product] [HTRIdb; PMID 20610535]
E2f6 (Transcription factor E2F6) represses transcription of [this gene product] [ARACNe-GTEx, NTNU.Curated, TFactS, DoRothEA confidence A; PMID 12909625]
Ybx1 (Y-box-binding protein 1) represses transcription of [this gene product] [ARACNe-GTEx, TRRUST, DoRothEA confidence A; PMID 20596676]
Phosphorylation at Thr126 by Pkm [PhosphoSite, SIGNOR, Sparser; PMID 30297868]
Phosphorylation at Thr315 by Cdk2 [PhosphoSite, REACH, Sparser; PMID 24982848]
Phosphorylation at Ser326 by Cdk2 [REACH, SIGNOR, Sparser; PMID 15485915, 17570479, 18832049, 22743550, 24236237, 27308383]; Ccna2 [REACH, SIGNOR, Sparser; PMID 15485915, 17570479, 18832049, 22743550, 24236237, 27308383]; Cdk1 [KEA, PhosphoSite, REACH, Sparser; PMID 17570479, 30657944]; Aurka [PhosphoSite]
Phosphorylation at Ser591 by Aurka [PhosphoSite]
Phosphorylation at Ser662 by Atm [SIGNOR; PMID 10910365]
Phosphorylation at Ser720 by Plk1 [PhosphoSite, REACH; PMID 34343212]
Phosphorylation at Ser742 by Atm [SIGNOR; PMID 10910365]
Phosphorylation at Thr843 by Cdk2 [PhosphoSite, REACH, SIGNOR, Sparser; PMID 19202191, 25956864, 28512351]; Cdk1 [dbPTM; PMID 19202191]
Phosphorylation at Thr855 by Atr [PhosphoSite, REACH, SIGNOR, Sparser; PMID 23273981, 24238855, 24842372, 25956864, 30135856, 31097467]; Atm [PhosphoSite, REACH, Sparser; PMID 23468639, 31097467]; Atr [SIGNOR; PMID 23273981]
Binding partners, no direction known: Aatf [Lit-BM-17, SPIKE; PMID 10783144, 16189514]; Bard1 [BioGRID, HPRD, Wang; PMID 21335604, 10764811]; Ctbp1 [DIP, HINT, HPRD, IntAct, LMPID, Lit-BM-17, SPIKE; PMID 10449734, 26807646, 10196224, 16287852, 9535825, 11313276, 16713569]; Ctbp2 [HINT, Lit-BM-17; PMID 26807646, 21988832]; Exo1 [HINT, IntAct; PMID 21052091, 26807646]; Fancd2 [BioGRID, HINT; PMID 24556218, 24794430, 24794434]; Fxr2 [HPRD, SPIKE; PMID 16189514, 16713569]; Hid1 [HPRD, SPIKE; PMID 16189514]; Ikzf1 [HPRD, SPIKE; PMID 11959865, 16189514]; Ikzf3 [HPRD, SPIKE; PMID 12015313, 16189514]; Lims1 [HPRD, SPIKE; PMID 16189514]; Lmo2 [HPRD, SPIKE; PMID 11751867, 16189514]; Lmo4 [HINT, HPRD, Lit-BM-17, SPIKE; PMID 11751867, 12925972, 26387952]; Nbn [HINT, SPIKE, Wang; PMID 22565321, 23468639, 25558984, 27561354, 18171670]; Ntaq1 [HPRD, SPIKE; PMID 16189514, 17145710]; Pcna [HPRD, Lit-BM-17, SPIKE; PMID 19342888]; Pin1 [HPRD, SPIKE; PMID 16189514, 16713569]; Pin1rt1 [HPRD, SPIKE; PMID 16189514, 16713569]; Psip1 [DIP, IntAct; PMID 22773103]; Rb1 [BioGRID, DIP, ELM, HINT, HPRD, LMPID, Lit-BM-17, SPIKE; PMID 16581787, 10449734, 22773103, 17214969, 9721205, 10779361, 16189514]; [this gene product] [DIP, HINT, HPRD, IntAct; PMID 25558984, 15084581, 17214969, 34129781]; Rbl1 [HINT, HPRD, SPIKE; PMID 9721205, 10449734, 16189514]; Rbl2 [DIP, HINT, HPRD, Lit-BM-17, SPIKE; PMID 10449734, 16600870, 9721205]

Target: Rbbp8
Identifier: Q80YR6
Protein name: DNA endonuclease RBBP8